Pathway: Valine, leucine and isoleucine biosynthesis - Pseudomonas donghuensis
KEGG pathway pdw00290
Organism: Pseudomonas donghuensis (Prokaryotes > Bacteria > other Gammaproteobacteria > Pseudomonas)
Derived from the reference map by orthology, which does not show that the pathway is active here.
Class: Metabolism > Amino acid metabolism

Valine/isoleucine biosynthesis, pyruvate => valine / 2-oxobutanoate => isoleucine (module M00019, complete in this genome)
1) Pyruvate => (S)-2-Acetolactate. (S)-2-Acetolactate + CO2 <=> 2 Pyruvate (R00226, EC 2.2.1.6). Catalysed by acetolactate synthase I/II/III large subunit: BV82_4533, BV82_4814; acetolactate synthase I/III small subunit: ilvN (BV82_4813).
2) (S)-2-Acetolactate <=> 3-Hydroxy-3-methyl-2-oxobutanoic acid (R05071, EC 1.1.1.86). Catalysed by ketol-acid reductoisomerase: ilvC (BV82_4812).
3) 3-Hydroxy-3-methyl-2-oxobutanoic acid <=> (R)-2,3-Dihydroxy-3-methylbutanoate. (R)-2,3-Dihydroxy-3-methylbutanoate + NADP+ <=> 3-Hydroxy-3-methyl-2-oxobutanoic acid + NADPH + H+ (R04440, EC 1.1.1.86). Catalysed by ketol-acid reductoisomerase: ilvC.
- Alternative to steps 2-3: (S)-2-Acetolactate => (R)-2,3-Dihydroxy-3-methylbutanoate. (R)-2,3-Dihydroxy-3-methylbutanoate + NADP+ <=> (S)-2-Acetolactate + NADPH + H+ (R04439, EC 1.1.1.86). Catalysed by ketol-acid reductoisomerase: ilvC.
4) (R)-2,3-Dihydroxy-3-methylbutanoate => 3-Methyl-2-oxobutanoic acid. (R)-2,3-Dihydroxy-3-methylbutanoate <=> 3-Methyl-2-oxobutanoic acid + H2O (R04441, EC 4.2.1.9). Catalysed by dihydroxy-acid dehydratase: ilvD (BV82_2511).
5) 3-Methyl-2-oxobutanoic acid => L-Valine. L-Valine + 2-Oxoglutarate <=> 3-Methyl-2-oxobutanoic acid + L-Glutamate (R01214, EC 2.6.1.42). Catalysed by branched-chain amino acid aminotransferase: BV82_3793.
6) New starting compound: 2-Oxobutanoate => (S)-2-Aceto-2-hydroxybutanoate. Pyruvate + 2-Oxobutanoate <=> (S)-2-Aceto-2-hydroxybutanoate + CO2 (R08648, EC 2.2.1.6). Catalysed by acetolactate synthase I/II/III large subunit: BV82_4533, BV82_4814; acetolactate synthase I/III small subunit: ilvN.
7) (S)-2-Aceto-2-hydroxybutanoate <=> (R)-3-Hydroxy-3-methyl-2-oxopentanoate (R05069, EC 1.1.1.86). Catalysed by ketol-acid reductoisomerase: ilvC.
8) (R)-3-Hydroxy-3-methyl-2-oxopentanoate <=> (R)-2,3-Dihydroxy-3-methylpentanoate. (R)-2,3-Dihydroxy-3-methylpentanoate + NADP+ <=> (R)-3-Hydroxy-3-methyl-2-oxopentanoate + NADPH + H+ (R05068, EC 1.1.1.86). Catalysed by ketol-acid reductoisomerase: ilvC.
9) (R)-2,3-Dihydroxy-3-methylpentanoate => (S)-3-Methyl-2-oxopentanoic acid. (R)-2,3-Dihydroxy-3-methylpentanoate <=> (S)-3-Methyl-2-oxopentanoic acid + H2O (R05070, EC 4.2.1.9). Catalysed by dihydroxy-acid dehydratase: ilvD.
10) (S)-3-Methyl-2-oxopentanoic acid => L-Isoleucine. L-Isoleucine + 2-Oxoglutarate <=> (S)-3-Methyl-2-oxopentanoic acid + L-Glutamate (R02199, EC 2.6.1.42). Catalysed by branched-chain amino acid aminotransferase: BV82_3793.

Leucine biosynthesis, 2-oxoisovalerate => 2-oxoisocaproate (module M00432, complete in this genome)
1) 3-Methyl-2-oxobutanoic acid + Acetyl-CoA => alpha-Isopropylmalate. alpha-Isopropylmalate + CoA <=> Acetyl-CoA + 3-Methyl-2-oxobutanoic acid + H2O (R01213, EC 2.3.3.13). Catalysed by 2-isopropylmalate synthase: leuA (BV82_0402).
2) alpha-Isopropylmalate <=> (2R,3S)-3-Isopropylmalate. alpha-Isopropylmalate <=> 2-Isopropylmaleate + H2O (R03968, EC 4.2.1.33). Catalysed by 3-isopropylmalate/(R)-2-methylmalate dehydratase large subunit: leuC (BV82_4028); 3-isopropylmalate/(R)-2-methylmalate dehydratase small subunit: leuD (BV82_4027). Then: (2R,3S)-3-Isopropylmalate <=> 2-Isopropylmaleate + H2O (R04001, EC 4.2.1.33). Catalysed by 3-isopropylmalate/(R)-2-methylmalate dehydratase large subunit: leuC; 3-isopropylmalate/(R)-2-methylmalate dehydratase small subunit: leuD.
3) (2R,3S)-3-Isopropylmalate => 4-Methyl-2-oxopentanoate. (2R,3S)-3-Isopropylmalate + NAD+ <=> (2S)-2-Isopropyl-3-oxosuccinate + NADH + H+ (R04426, EC 1.1.1.85). Catalysed by 3-isopropylmalate dehydrogenase: leuB (BV82_4025). Then: 4-Methyl-2-oxopentanoate + CO2 <=> (2S)-2-Isopropyl-3-oxosuccinate (R01652). Non-enzymatic.

Isoleucine biosynthesis, pyruvate => 2-oxobutanoate (module M00535, partly present)
1) Pyruvate => (R)-2-Methylmalate. Reaction R07399. No gene is listed for this step.
2) (R)-2-Methylmalate => 2-Methylmaleate. (R)-2-Methylmalate <=> 2-Methylmaleate + H2O (R03896, EC 4.2.1.35). Catalysed by 3-isopropylmalate/(R)-2-methylmalate dehydratase large subunit: leuC; 3-isopropylmalate/(R)-2-methylmalate dehydratase small subunit: leuD.
3) 2-Methylmaleate => D-erythro-3-Methylmalate. 2-Methylmaleate + H2O <=> D-erythro-3-Methylmalate (R03898, EC 4.2.1.35). Catalysed by 3-isopropylmalate/(R)-2-methylmalate dehydratase large subunit: leuC; 3-isopropylmalate/(R)-2-methylmalate dehydratase small subunit: leuD.
4) D-erythro-3-Methylmalate => 2-Oxobutanoate. 2-Oxobutanoate + CO2 + NADH + H+ <=> D-erythro-3-Methylmalate + NAD+ (R00994, EC 1.1.1.85). Catalysed by 3-isopropylmalate dehydrogenase: leuB.

Further reactions
- L-Threonine => 2-Oxobutanoate. L-Threonine <=> 2-Oxobutanoate + Ammonia (R00996, EC 4.3.1.19). Catalysed by threonine dehydratase: ilvA (BV82_2485), BV82_0712, ilvA (BV82_5068); L-serine/L-threonine ammonia-lyase: BV82_2966.
- 3-Methyl-2-oxobutanoic acid <=> L-Valine. L-Valine + Pyruvate <=> 3-Methyl-2-oxobutanoic acid + L-Alanine (R01215, EC 2.6.1.66). Catalysed by alanine-synthesizing transaminase: BV82_4093.
- 3-Methyl-2-oxobutanoic acid => L-Valine. L-Valine + H2O + NAD+ <=> 3-Methyl-2-oxobutanoic acid + Ammonia + NADH + H+ (R01434, EC 1.4.1.9). Catalysed by leucine dehydrogenase: BV82_0200.
- (S)-3-Methyl-2-oxopentanoic acid => L-Isoleucine. L-Isoleucine + NAD+ + H2O <=> (S)-3-Methyl-2-oxopentanoic acid + Ammonia + NADH + H+ (R02196, EC 1.4.1.9). Catalysed by leucine dehydrogenase: BV82_0200.
- L-Leucine <=> 4-Methyl-2-oxopentanoate. L-Leucine + H2O + NAD+ <=> 4-Methyl-2-oxopentanoate + Ammonia + NADH + H+ (R01088, EC 1.4.1.9). Catalysed by leucine dehydrogenase: BV82_0200.
- L-Leucine <=> 4-Methyl-2-oxopentanoate. L-Leucine + 2-Oxoglutarate <=> 4-Methyl-2-oxopentanoate + L-Glutamate (R01090, EC 2.6.1.42). Catalysed by branched-chain amino acid aminotransferase: BV82_3793.

Modules complete in this genome
- Valine/isoleucine biosynthesis, pyruvate => valine / 2-oxobutanoate => isoleucine (M00019)
- Isoleucine biosynthesis, threonine => 2-oxobutanoate => isoleucine (M00570)
- Leucine biosynthesis, 2-oxoisovalerate => 2-oxoisocaproate (M00432)
